Galactose metabolism in Prosthecodimorpha hirschii

Class: Carbohydrate metabolism. Proteins placed by automatic annotation (unreviewed entries).

Member: UDP-glucose 4-epimerase (EC 5.1.3.2). Genes: ABB55_24015 (A0A0P6WEQ7)
  UDP-alpha-D-glucose = UDP-alpha-D-galactose [RHEA:22168]
